Ubiquinone biosynthesis in Methylobacterium mesophilicum SR1.6/6

Class: Cofactor biosynthesis. Proteins placed by automatic annotation (unreviewed entries).

Member: 4-hydroxybenzoate polyprenyltransferase (EC 2.5.1.39). Genes: ubiA (MMSR116_12765, A0A6B9FJ65)
  all-trans-octaprenyl diphosphate + 4-hydroxybenzoate = 4-hydroxy-3-(all-trans-octaprenyl)benzoate + diphosphate [RHEA:27782]
Member: 2-methoxy-6-polyprenyl-1,4-benzoquinol methylase (EC 2.1.1.201); demethylmenaquinone methyltransferase (EC 2.1.1.163). Genes: ubiE (MMSR116_06685, A0A6B9FIM0)
  a 2-methoxy-6-(all-trans-polyprenyl)benzene-1,4-diol + S-adenosyl-L-methionine = a 5-methoxy-2-methyl-3-(all-trans-polyprenyl)benzene-1,4-diol + S-adenosyl-L-homocysteine + H(+) [RHEA:28286]
  a 2-demethylmenaquinol + S-adenosyl-L-methionine = a menaquinol + S-adenosyl-L-homocysteine + H(+) [RHEA:42640]
Member: 3-demethylubiquinol 3-O-methyltransferase (EC 2.1.1.64); 2-polyprenyl-6-hydroxyphenol methylase (EC 2.1.1.222). Genes: ubiG (MMSR116_07265, A0A6B9FIC0)
  a 3-demethylubiquinol + S-adenosyl-L-methionine = a ubiquinol + S-adenosyl-L-homocysteine + H(+) [RHEA:44380]
  a 3-(all-trans-polyprenyl)benzene-1,2-diol + S-adenosyl-L-methionine = a 2-methoxy-6-(all-trans-polyprenyl)phenol + S-adenosyl-L-homocysteine + H(+) [RHEA:31411]
Other members. Genes: MMSR116_01200 (A0A6B9FDR9), ubiB (MMSR116_06690, A0A6B9FGL1), MMSR116_04035 (A0A6B9FJ83)
